L-phenylalanine degradation III in Oribacterium sp. NK2B42
Subsystem of Oribacterium_sp._NK2B42_[OrispNK2B42_FD]-draft (thh32/MiMiC2), a genome-scale metabolic model of Oribacterium sp. NK2B42. It holds 22 reactions and 3 genes.

1. L-Tryptophan:2-oxoglutarate aminotransferase, EC 2.6.1.1, 2.6.1.57, 2.6.1.27
   2-Oxoglutarate + L-Tryptophan <=> L-Glutamate + Indolepyruvate  (cytosol)
   Genes: scaffold00003_147055_145904

2. L-Phenylalanine:2-oxoglutarate aminotransferase, EC 2.6.1.1, 2.6.1.57, 2.6.1.27
   2-Oxoglutarate + L-Phenylalanine <=> L-Glutamate + Phenylpyruvate  (cytosol)
   Genes: scaffold00003_147055_145904

3. 5-Hydroxy-L-tryptophan:2-oxoglutarate aminotransferase, EC 2.6.1.1, 2.6.1.57, 2.6.1.27
   2-Oxoglutarate + 5-Hydroxy-L-tryptophan <=> L-Glutamate + 5-Hydroxyindolepyruvate  (cytosol)
   Genes: scaffold00003_147055_145904

4. Ethanol:NAD+ oxidoreductase, EC 1.1.1.1
   NAD + Ethanol <=> H+ + NADH + Acetaldehyde  (cytosol)
   Genes: scaffold00024_26305_25106

5. Glycerol:NAD+ oxidoreductase, EC 1.1.1.1
   NAD + Glycerol <=> H+ + NADH + D-Glyceraldehyde  (cytosol)
   Genes: scaffold00024_26305_25106

6. Retinol:NAD+ oxidoreductase, EC 1.1.1.1
   NAD + Retinol <=> H+ + NADH + Retinal  (cytosol)
   Genes: scaffold00024_26305_25106

7. Propane-1,3-diol:NAD+ 1-oxidoreductase, EC 1.1.1.202
   H+ + NADH + Propanal <=> NAD + Optal  (cytosol)
   Genes: scaffold00006_28590_29630 or scaffold00024_26305_25106

8. Phenylethylalcohol:NAD+ oxidoreductase, EC 1.1.1.1
   NAD + 2-phenylethanol <=> H+ + NADH + alpha-Tolualdehyde  (cytosol)
   Genes: scaffold00024_26305_25106

9. 4-Hydroxyphenylethanol:NAD+ oxidoreductase, EC 1.1.1.1
   NAD + Tyrosol <=> H+ + NADH + 4-Hydroxyphenylacetaldehyde  (cytosol)
   Genes: scaffold00024_26305_25106

10. rxn03282, EC 1.1.1.1
   NAD + 5beta-Cholestane-3alpha,7alpha,26-triol <=> H+ + NADH + 3alpha,7alpha-Dihydroxy-5beta-cholestan-26-al  (cytosol)
   Genes: scaffold00024_26305_25106

11. 3,4-Dihydroxyphenylethyleneglycol:NAD+ oxidoreductase, EC 1.1.1.1
   NAD + 3,4-Dihydroxyphenylethyleneglycol <=> H+ + NADH + 3,4-Dihydroxymandelaldehyde  (cytosol)
   Genes: scaffold00024_26305_25106

12. 3-Methylbutanol:NAD(P) oxidoreductase, EC 1.1.1.1
   NAD + Isoamyl alcohol <=> H+ + NADH + 3-Methylbutanal  (cytosol)
   Genes: scaffold00024_26305_25106

13. 1-hydroxymethylnaphthalene:NAD+ oxidoreductase, EC 1.1.1.1
   NAD + 1-Naphthalenemethanol <=> H+ + NADH + 1-Naphthaldehyde  (cytosol)
   Genes: scaffold00024_26305_25106

14. (2-naphthyl)methanol:NAD+ oxidoreductase, EC 1.1.1.1
   NAD + (2-Naphthyl)methanol <=> H+ + NADH + 2-Naphthaldehyde  (cytosol)
   Genes: scaffold00024_26305_25106

15. Trichloroethanol:NAD+ oxidoreductase, EC 1.1.1.1
   H+ + NADH + Chloral hydrate => H2O + NAD + Trichloroethanol  (cytosol)
   Genes: scaffold00024_26305_25106

16. choline dehydrogenase, EC 1.1.1.1
   NAD + Choline => H+ + NADH + Betaine aldehyde  (cytosol)
   Genes: scaffold00024_26305_25106

17. rxn12191, EC 1.1.1.1
   NADP + Choline <=> H+ + NADPH + Betaine aldehyde  (cytosol)
   Genes: scaffold00024_26305_25106

18. alcophosphamide:NAD+ oxidoreductase, EC 1.1.1.1
   H+ + NADH + Aldophosphamide <=> NAD + Alcophosphamide  (cytosol)
   Genes: scaffold00024_26305_25106

19. 2-phenyl-1,3-propanediol monocarbamate:NAD+ oxidoreductase, EC 1.1.1.1
   NAD + 2-Phenyl-1,3-propanediol monocarbamate <=> H+ + NADH + 3-Carbamoyl-2-phenylpropionaldehyde  (cytosol)
   Genes: scaffold00024_26305_25106

20. 4-hydroxy-5-phenyltetrahydro-1,3-oxazin-2-one:NAD+ oxidoreductase, EC 1.1.1.1
   NAD + 4-Hydroxy-5-phenyltetrahydro-1,3-oxazin-2-one <=> H+ + NADH + 5-Phenyl-1,3-oxazinane-2,4-dione  (cytosol)
   Genes: scaffold00024_26305_25106

21. trans-3-Chloro-2-propene-1-ol:NAD+ oxidoreductase, EC 1.1.1.1
   NAD + trans-3-Chloro-2-propene-1-ol <=> H+ + NADH + 3-Chloroallyl aldehyde  (cytosol)
   Genes: scaffold00024_26305_25106

22. cis-3-Chloro-2-propene-1-ol:NAD+ oxidoreductase, EC 1.1.1.1
   NAD + cis-3-Chloro-2-propene-1-ol <=> H+ + NADH + cis-3-Chloroallyl aldehyde  (cytosol)
   Genes: scaffold00024_26305_25106

Genes: scaffold00003_147055_145904, scaffold00024_26305_25106, scaffold00006_28590_29630